A KEGG organism pathway
Organism: Clostridium acetobutylicum EA 2018 (Prokaryotes > Bacteria > Clostridia > Clostridium)
Genes are placed on KEGG's reference pathway by orthology. The organism may not use every step.

[Genes]
  CEA_r01: 16S ribosomal RNA [K01977]
  CEA_r04: 16S ribosomal RNA [K01977]
  CEA_r07: 16S ribosomal RNA [K01977]
  CEA_r10: 16S ribosomal RNA [K01977]
  CEA_r13: 16S ribosomal RNA [K01977]
  CEA_r16: 16S ribosomal RNA [K01977]
  CEA_r19: 16S ribosomal RNA [K01977]
  CEA_r22: 16S ribosomal RNA [K01977]
  CEA_r25: 16S ribosomal RNA [K01977]
  CEA_r28: 16S ribosomal RNA [K01977]
  CEA_r33: 16S ribosomal RNA [K01977]
  CEA_r02: 23S ribosomal RNA [K01980]
  CEA_r05: 23S ribosomal RNA [K01980]
  CEA_r08: 23S ribosomal RNA [K01980]
  CEA_r11: 23S ribosomal RNA [K01980]
  CEA_r14: 23S ribosomal RNA [K01980]
  CEA_r17: 23S ribosomal RNA [K01980]
  CEA_r20: 23S ribosomal RNA [K01980]
  CEA_r23: 23S ribosomal RNA [K01980]
  CEA_r26: 23S ribosomal RNA [K01980]
  CEA_r29: 23S ribosomal RNA [K01980]
  CEA_r32: 23S ribosomal RNA [K01980]
  CEA_r03: 5S ribosomal RNA [K01985]
  CEA_r06: 5S ribosomal RNA [K01985]
  CEA_r09: 5S ribosomal RNA [K01985]
  CEA_r12: 5S ribosomal RNA [K01985]
  CEA_r15: 5S ribosomal RNA [K01985]
  CEA_r18: 5S ribosomal RNA [K01985]
  CEA_r21: 5S ribosomal RNA [K01985]
  CEA_r24: 5S ribosomal RNA [K01985]
  CEA_r27: 5S ribosomal RNA [K01985]
  CEA_r30: 5S ribosomal RNA [K01985]
  CEA_r31: 5S ribosomal RNA [K01985]
  lytB (CEA_G1860): 4-hydroxy-3-methylbut-2-enyl diphosphate reductase/S1 RNA-binding domain protein [K02945]
  rpsA (CEA_G1981): Ribosomal protein S1 [K02945]
  rpsB (CEA_G1800): 30S ribosomal protein S2 [K02967]
  rpsC (CEA_G3132): 30S ribosomal protein S3 [K02982]
  rpsD (CEA_G1494): 30S ribosomal protein S4 [K02986]
  CEA_G1609: 30S ribosomal protein S4 [K02986]
  CEA_G3111: 30S ribosomal protein S4 [K02986]
  rpsE (CEA_G3121): 30S ribosomal protein S5 [K02988]
  rpsF (CEA_G3731): 30S ribosomal protein S6 [K02990]
  rpsG (CEA_G3143): 30S ribosomal protein S7 [K02992]
  rpsH (CEA_G3124): 30S ribosomal protein S8 [K02994]
  rpsI (CEA_G3103): 30S ribosomal protein S9 [K02996]
  CEA_G3139: 30S ribosomal protein S10 [K02946]
  rpsK (CEA_G3112): 30S ribosomal protein S11 [K02948]
  rpsL (CEA_G3144): 30S ribosomal protein S12 [K02950]
  CEA_G3113: 30S ribosomal protein S13 [K02952]
  rpsN (CEA_G3125): 30S ribosomal protein S14 [K02954]
  rpsO (CEA_G1820): 30S ribosomal protein S15 [K02956]
  rpsP (CEA_G1768): Ribosomal protein S16 [K02959]
  rpsQ (CEA_G3129): 30S ribosomal protein S17 [K02961]
  rpsR (CEA_G3729): 30S ribosomal protein S18 [K02963]
  rpsS (CEA_G3134): 30S ribosomal protein S19 [K02965]
  CEA_G1287: 30S ribosomal protein S20 [K02968]
  CEA_G1301: 30S ribosomal protein S21 [K02970]
  rplA (CEA_G3150): 50S ribosomal protein L1 [K02863]
  rplB (CEA_G3135): 50S ribosomal protein L2 [K02886]
  rplC (CEA_G3138): 50S ribosomal protein L3 [K02906]
  rplD (CEA_G3137): 50S ribosomal protein L4 [K02926]
  rplE (CEA_G3126): 50S ribosomal protein L5 [K02931]
  rplF (CEA_G3123): 50S ribosomal protein L6 [K02933]
  CEA_G3145: Ribosomal protein HS6-type [K07590]
  rplI (CEA_G3724): 50S ribosomal protein L9 [K02939]
  CEA_G3149: 50S ribosomal protein L10 [K02864]
  rplK (CEA_G3151): 50S ribosomal protein L11 [K02867]
  rplL (CEA_G3148): Ribosomal protein L7/L12 [K02935]
  rplM (CEA_G3104): 50S ribosomal protein L13 [K02871]
  rplN (CEA_G3128): 50S ribosomal protein L14 [K02874]
  CEA_G3119: 50S ribosomal protein L15 [K02876]
  rplP (CEA_G3131): 50S ribosomal protein L16 [K02878]
  rplQ (CEA_G3109): 50S ribosomal protein L17 [K02879]
  CEA_G3122: 50S ribosomal protein L18 [K02881]
  rplS (CEA_G1772): 50S ribosomal protein L19 [K02884]
  rplT (CEA_G2373): 50S ribosomal protein L20 [K02887]
  rplU (CEA_G1270): 50S ribosomal protein L21 [K02888]
  rplV (CEA_G3133): 50S ribosomal protein L22 [K02890]
  rplW (CEA_G3136): 50S ribosomal protein L23 [K02892]
  rplX (CEA_G3127): 50S ribosomal protein L24 [K02895]
  rpmA (CEA_G1272): 50S ribosomal protein L27 [K02899]
  rpmB (CEA_G1746): Ribosomal protein L28 [K02902]
  rpmC (CEA_G3130): Ribosomal protein L29 [K02904]
  rpmD (CEA_G3120): 50S ribosomal protein L30 [K02907]
  rpmE (CEA_G2895): 50S ribosomal protein L31 [K02909]
  rpmF (CEA_G1758): 50S ribosomal protein L32 [K02911]
  rpmG (CEA_G3154): 50S ribosomal protein L33 [K02913]
  rpmH (CEA_G3746): 50S ribosomal protein L34 [K02914]
  CEA_G2374: 50S ribosomal protein L35 [K02916]

This pathway is Ribosome - Clostridium acetobutylicum EA 2018.
KEGG pathway cay03010
Class: Genetic Information Processing > Translation
